# Predicted complex ADD1-ADD2-ADD3-ANKRD29
Organism: Homo sapiens
Complex Portal accession: CPX-11783

Components:
1. ADD1 (Alpha-adducin, UniProt P35611)
2. ADD2 (Beta-adducin, UniProt P35612)
3. ANKRD29 (Ankyrin repeat domain-containing protein 29, UniProt Q8N6D5)
4. ADD3 (Gamma-adducin, UniProt Q9UEY8)

hu.MAP: huMAP3_04416.1
Evidence: machine learning method evidence used in automatic assertion (ECO:0008004)